Pathway: Protein export - Shewanella violacea
KEGG pathway svo03060
Organism: Shewanella violacea (Prokaryotes > Bacteria > other Gammaproteobacteria > Shewanella)
The steps and any description are KEGG's general ones. This genome's genes are matched to them by orthology.
Class: Genetic Information Processing > Folding, sorting and degradation

[Genes]
  secY (SVI_4142): preprotein translocase, SecY subunit [K03076]
  secE (SVI_4175): preprotein translocase, SecE subunit [K03073]
  secG (SVI_3292): preprotein translocase, SecG subunit [K03075]
  secD-1 (SVI_1576): protein-export membrane protein SecD [K03072]
  secD-2 (SVI_3300): protein-export membrane protein SecD [K03072]
  secF-1 (SVI_1577): protein-export membrane protein SecF [K03074]
  secF-2 (SVI_3299): protein-export membrane protein SecF [K03074]
  yajC (SVI_1575): preprotein translocase, YajC subunit [K03210]
  oxaA (SVI_0027): inner membrane protein oxaA [K03217]
  secA (SVI_4024): preprotein translocase, SecA subunit [K03070; EC 7.4.2.8]
  secB (SVI_4304): protein-export protein SecB [K03071]
  ffh (SVI_0955): signal recognition particle protein Ffh [K03106; EC 3.6.5.4]
  ftsY (SVI_0213): cell division protein FtsY [K03110]
  tatA (SVI_3809): Sec-independent protein translocase protein TatA [K03116]
  tatB (SVI_3810): Sec-independent protein translocase protein TatB [K03117]
  tatC (SVI_3811): Sec-independent periplasmic protein translocation protein TatC [K03118]
  lepB-1 (SVI_0937): signal peptidase I [K03100; EC 3.4.21.89]
  lepB-2 (SVI_3916): signal peptidase I [K03100; EC 3.4.21.89]
  lspA (SVI_1003): lipoprotein signal peptidase [K03101; EC 3.4.23.36]
